Organism: Zunongwangia profunda SM-A87, genome GCF_000023465.1 (Bacteroidota); 5 of 9 orthologous groups of one pathway present.

- UbiA, 4-hydroxybenzoate polyprenyltransferase (COG0382; EC 2.5.1.39): ZPR_RS11045 (WP_013071749.1, 303 aa), ZPR_RS19895 (WP_013073589.1, 301 aa)
  an all-trans-polyprenyl diphosphate + 4-hydroxybenzoate = a 4-hydroxy-3-(all-trans-polyprenyl)benzoate + diphosphate
- UbiH, 2-polyprenyl-6-methoxyphenol hydroxylase (COG0654; EC 1.14.13.240): ZPR_RS17770 (WP_013073150.1, 451 aa)
  a 2-(all-trans-polyprenyl)phenol + NADPH + O2 + H(+) = a 3-(all-trans-polyprenyl)benzene-1,2-diol + NADP(+) + H2O
- AarF, Probable protein kinase of UbiI (COG0661): ZPR_RS05725 (WP_013070684.1, 435 aa), ZPR_RS10800 (WP_013071699.1, 556 aa)
- UbiG, 2-polyprenyl-6-hydroxyphenol methylase (COG2227; EC 2.1.1.222): ZPR_RS00155 (WP_013069548.1, 275 aa), ZPR_RS05450 (WP_013070635.1, 235 aa), ZPR_RS05460 (WP_013070637.1, 202 aa), ZPR_RS08595 (WP_009779533.1, 212 aa)
  a 3-(all-trans-polyprenyl)benzene-1,2-diol + S-adenosyl-L-methionine = a 2-methoxy-6-(all-trans-polyprenyl)phenol + S-adenosyl-L-homocysteine + H(+)
- COQ4, Ubiquinone biosynthesis protein COQ4 (COG5031; EC 4.1.1.130): ZPR_RS16750 (WP_013072939.1, 166 aa)
  a 4-hydroxy-3-methoxy-5-(all-trans-polyprenyl)benzoate + H(+) = a 2-methoxy-6-(all-trans-polyprenyl)phenol + CO2
Not found in this genome: UbiC (COG3161), UbiD (COG0043), UbiX (COG0163), COQ7 (COG2941)

Pathway or system: Ubiquinone biosynthesis.
